Inorganic Ion Transport and Metabolism in Bacillus alkalitelluris 10368
Subsystem of EMBL GEMs Bacillus alkalitelluris 10368, a genome-scale metabolic model of Bacillus alkalitelluris 10368. It holds 21 reactions and 11 genes.
The model file names no subsystems; reactions are grouped by the subsystem or pathway that their identifiers have in BiGG, VMH, KEGG or MetaCyc, so a group may be only a fragment of its pathway.

1. Arsenate reductase, EC 1.20.4.1
   Arsenate + 2 Reduced glutathione → Arsenite + Oxidized glutathione + H2O  (cytosol)
   Genes: WP_088076420.1

2. Calcium / sodium antiporter (1:1)
   Calcium [cytosol] + Sodium [periplasm] ⇌ Sodium [cytosol] + Calcium [periplasm]
   Genes: WP_088074205.1 or WP_088075966.1

3. Chloride transport out via proton antiport (2:1) (periplasm)
   H+ [cytosol] + 2 Chloride [periplasm] → 2 Chloride [cytosol] + H+ [periplasm]

4. Cobalt (Co+2) ABC transporter (periplasm)
   ATP [cytosol] + Co2+ [cytosol] + H2O [cytosol] → ADP [cytosol] + H+ [cytosol] + Phosphate [cytosol] + Co2+ [periplasm]
   Genes: WP_088077841.1

5. Copper (Cu+2) ABC transporter (periplasm), EC 3.6.3.4
   ATP [cytosol] + Cu2+ [cytosol] + H2O [cytosol] → ADP [cytosol] + H+ [cytosol] + Phosphate [cytosol] + Cu2+ [periplasm]
   Genes: WP_088077841.1

6. FMNH2-dependent monooxygenase, EC 1.14.14.5
   Reduced FMN + Isethionic acid + O2 → FMN + Glycolaldehyde + H+ + H2O + Sulfite  (cytosol)

7. FMNH2-dependent monooxygenase (ethanesulfonate)
   Ethanesulfonate + Reduced FMN + O2 → Acetaldehyde + FMN + H+ + H2O + Sulfite  (cytosol)

8. Iron (II) transport via ABC system (periplasm)
   ATP [cytosol] + H2O [cytosol] + Fe2+ [periplasm] → ADP [cytosol] + Fe2+ [cytosol] + H+ [cytosol] + Phosphate [cytosol]
   Genes: WP_088074681.1

9. Iron (III) transport via ABC system (periplasm to cytoplasm), EC 3.6.3.30
   ATP [cytosol] + H2O [cytosol] + Fe3+ [periplasm] → ADP [cytosol] + Fe3+ [cytosol] + H+ [cytosol] + Phosphate [cytosol]
   Genes: WP_088073272.1 and WP_088076621.1 and WP_088076622.1

10. Mercury (Hg+2) ABC transporter (periplasm)
   ATP [cytosol] + H2O [cytosol] + Hg2+ [cytosol] → ADP [cytosol] + H+ [cytosol] + Phosphate [cytosol] + Hg2+ [periplasm]
   Genes: WP_088077841.1

11. Magnesium (Mg+2) ABC transporter (ubtake, periplasm), EC 3.6.3.2
   ATP [cytosol] + H2O [cytosol] + Magnesium [periplasm] → ADP [cytosol] + H+ [cytosol] + Magnesium [cytosol] + Phosphate [cytosol]
   Genes: WP_088073088.1

12. Molybdate transport via ABC system (periplasm), EC 3.6.3.29
   ATP [cytosol] + H2O [cytosol] + Molybdate [periplasm] → ADP [cytosol] + H+ [cytosol] + Molybdate [cytosol] + Phosphate [cytosol]

13. Sodium transport out via proton antiport (cytoplasm to periplasm)
   Sodium [cytosol] + H+ [periplasm] → H+ [cytosol] + Sodium [periplasm]
   Genes: WP_088076301.1

14. Ammonia reversible transport (periplasm)
   Ammonium [periplasm] ⇌ Ammonium [cytosol]
   Genes: none (spontaneous)

15. Nickle (Ni+2) ABC transporter (periplasm), EC 3.6.3.24
   ATP [cytosol] + H2O [cytosol] + Nickel [cytosol] → ADP [cytosol] + H+ [cytosol] + Phosphate [cytosol] + Nickel [periplasm]
   Genes: WP_088077841.1

16. Sulfate transport in via proton symport (periplasm to cytoplasm)
   H+ [periplasm] + Sulfate [periplasm] → H+ [cytosol] + Sulfate [cytosol]

17. Zinc (Zn+2) ABC transporter, efflux (periplasm), EC 3.6.3.5
   ATP [cytosol] + H2O [cytosol] + Zinc [cytosol] → ADP [cytosol] + H+ [cytosol] + Phosphate [cytosol] + Zinc [periplasm]
   Genes: WP_088077841.1

18. Cadmium (Cd+2) ABC transporter (periplasm), EC 3.6.3.46
   ATP [cytosol] + Cadmium [cytosol] + H2O [cytosol] → ADP [cytosol] + H+ [cytosol] + Phosphate [cytosol] + Cadmium [periplasm]
   Genes: WP_088077841.1

19. Cadmium (+2) transport in via permease (no H+)
   Cadmium [periplasm] → Cadmium [cytosol]

20. Nitrite transport in via proton symport, reversible (periplasm)
   H+ [periplasm] + Nitrite [periplasm] ⇌ H+ [cytosol] + Nitrite [cytosol]

21. Nitrate transport in via nitrite antiport (periplasm)
   Nitrite [cytosol] + Nitrate [periplasm] → Nitrate [cytosol] + Nitrite [periplasm]
   Genes: WP_088075985.1

Genes: WP_088076420.1, WP_088074205.1, WP_088075966.1, WP_088077841.1, WP_088074681.1, WP_088073272.1, WP_088076621.1, WP_088076622.1, WP_088073088.1, WP_088076301.1, WP_088075985.1